Pathway: Tyrosine metabolism - Vibrio campbellii ATCC BAA-1116
KEGG pathway vha00350
Organism: Vibrio campbellii ATCC BAA-1116 (Prokaryotes > Bacteria > other Gammaproteobacteria > Vibrio)
Projected from a reference pathway through KEGG orthologs, so not all of it need apply to this organism.
Class: Metabolism > Amino acid metabolism

Tyrosine degradation, tyrosine => homogentisate (module M00044, complete in this genome):
(1) L-Tyrosine <=> 3-(4-Hydroxyphenyl)pyruvate. L-Tyrosine + 2-Oxoglutarate <=> 3-(4-Hydroxyphenyl)pyruvate + L-Glutamate (R00734, EC 2.6.1.1, 2.6.1.57, 2.6.1.9). Catalysed by aspartate aminotransferase: VIBHAR_05719; histidinol-phosphate aminotransferase: VIBHAR_01832; aromatic-amino-acid transaminase: VIBHAR_01890.
(2) 3-(4-Hydroxyphenyl)pyruvate => Homogentisate. 3-(4-Hydroxyphenyl)pyruvate + Oxygen <=> Homogentisate + CO2 (R02521, EC 1.13.11.27). Catalysed by 4-hydroxyphenylpyruvate dioxygenase: VIBHAR_02177.
(3) Homogentisate => 4-Maleylacetoacetate. Homogentisate + Oxygen <=> 4-Maleylacetoacetate (R02519, EC 1.13.11.5). Catalysed by homogentisate 1,2-dioxygenase: VIBHAR_02178.
(4) 4-Maleylacetoacetate <=> 4-Fumarylacetoacetate (R03181, EC 5.2.1.2). Catalysed by maleylacetoacetate isomerase: VIBHAR_02180.
(5) 4-Fumarylacetoacetate => Acetoacetate + Fumarate. Acetoacetate + Fumarate <=> 4-Fumarylacetoacetate + H2O (R01364, EC 3.7.1.2). Catalysed by fumarylacetoacetate (FAA) hydrolase: VIBHAR_02179.

Further reactions:
* 5-Carboxymethyl-2-hydroxymuconate <=> 5-Carboxy-2-oxohept-3-enedioate (R04379, EC 5.3.3.10). Catalysed by 5-carboxymethyl-2-hydroxymuconate isomerase: VIBHAR_00710.
* Succinate semialdehyde => Succinate. Succinate semialdehyde + NAD+ + H2O <=> Succinate + NADH + H+ (R00713, EC 1.2.1.16). Catalysed by succinate-semialdehyde dehydrogenase / glutarate-semialdehyde dehydrogenase: VIBHAR_03608.
* Succinate semialdehyde => Succinate. Succinate semialdehyde + NADP+ + H2O <=> Succinate + NADPH + H+ (R00714, EC 1.2.1.16, 1.2.1.79). Catalysed by succinate-semialdehyde dehydrogenase / glutarate-semialdehyde dehydrogenase: VIBHAR_03608.
* 3,4-Dihydroxyphenylethyleneglycol <=> 3,4-Dihydroxymandelaldehyde. 3,4-Dihydroxyphenylethyleneglycol + NAD+ <=> 3,4-Dihydroxymandelaldehyde + NADH + H+ (R04880, EC 1.1.1.1). Catalysed by S-(hydroxymethyl)glutathione dehydrogenase / alcohol dehydrogenase: VIBHAR_06925; acetaldehyde dehydrogenase / alcohol dehydrogenase: VIBHAR_03018; alcohol dehydrogenase: VIBHAR_05412.

Modules complete in this genome:
* Tyrosine degradation, tyrosine => homogentisate (M00044)
